Pathway: Starch and sucrose metabolism - Leishmania sp. Namibia
KEGG pathway lein00500
Organism: Leishmania sp. Namibia (Eukaryotes > Protists > Euglenozoa > Kinetoplasts)
Derived from the reference map by orthology, which does not show that the pathway is active here.
Class: Metabolism > Carbohydrate metabolism

Reactions
* D-Glucose 1-phosphate => UDP-glucose. UTP + D-Glucose 1-phosphate <=> Diphosphate + UDP-glucose (R00289, EC 2.7.7.9). Catalysed by UTP--glucose-1-phosphate uridylyltransferase: JIQ42_05898 (94189517).
* D-Glucose 1-phosphate <=> D-Glucose 6-phosphate (R08639, EC 5.4.2.2). Catalysed by phosphoglucomutase: JIQ42_01713 (94185450), JIQ42_05278 (94188916).
* D-Glucose => D-Glucose 6-phosphate. ATP + D-Glucose <=> ADP + D-Glucose 6-phosphate (R00299, EC 2.7.1.1, 2.7.1.2). Catalysed by hexokinase: JIQ42_05233 (94188871), JIQ42_05234 (94188872); glucokinase: JIQ42_00245 (94184016), JIQ42_00246 (94184017).
* D-Glucose 6-phosphate <=> D-Fructose 6-phosphate (R00771, EC 5.3.1.9). Catalysed by glucose-6-phosphate isomerase: JIQ42_08360 (94191915).
* Sucrose => D-Glucose + D-Fructose. Sucrose + H2O <=> D-Fructose + D-Glucose (R00801, EC 3.2.1.26). Catalysed by beta-fructofuranosidase: JIQ42_04206 (94187869), JIQ42_06262 (94189878), JIQ42_06263 (94189879).
* D-Fructose => D-Fructose 6-phosphate. ATP + D-Fructose <=> ADP + D-Fructose 6-phosphate (R00760, EC 2.7.1.1). Catalysed by hexokinase: JIQ42_05233, JIQ42_05234.
* Sucrose 6-phosphate => D-Fructose + D-Glucose 6-phosphate. Sucrose 6-phosphate + H2O <=> D-Fructose + D-Glucose 6-phosphate (R03921, EC 3.2.1.26). Catalysed by beta-fructofuranosidase: JIQ42_04206, JIQ42_06262, JIQ42_06263.
